Malonyl-CoA biosynthesis in Cutaneotrichosporon oleaginosum

Class: Lipid metabolism. Proteins placed by automatic annotation (unreviewed entries).

Sub-pathway: malonyl-CoA from acetyl-CoA
Step 1 of 1: biotin carboxylase (EC 6.3.4.14); acetyl-CoA carboxylase (EC 6.4.1.2). Genes: CC85DRAFT_329998 (A0A0J1AY85)
  N(6)-biotinyl-L-lysyl-[protein] + hydrogencarbonate + ATP = N(6)-carboxybiotinyl-L-lysyl-[protein] + ADP + phosphate + H(+) [RHEA:13501]
  hydrogencarbonate + acetyl-CoA + ATP = malonyl-CoA + ADP + phosphate + H(+) [RHEA:11308]

Not placed at a step:
Other members. Genes: CC85DRAFT_325525 (A0A0J1BBM3)
